One subsystem of EMBL GEMs Pseudaminobacter manganicus JH 7, a genome-scale metabolic model of Pseudaminobacter manganicus JH 7: 19 reactions and 20 genes.
The model file names no subsystems; reactions are grouped by the subsystem or pathway that their identifiers have in BiGG, VMH, KEGG or MetaCyc, so a group may be only a fragment of its pathway.

1. 3-hydroxyisobutyryl-CoA hydrolase, EC 3.1.2.4
   H2O + (S)-3-Hydroxyisobutyryl-CoA -> CoA + H+ + 3-Hydroxy-2-methylpropanoate  (cytosol)
   Genes: WP_080918253.1

2. 3-hydroxyisobutyrate dehydrogenase, EC 1.1.1.35
   NAD+ + 3-Hydroxy-2-methylpropanoate -> H+ + NADH + (S)-Methylmalonate semialdehyde  (cytosol)
   Genes: WP_080917765.1

3. Acetolactate synthase, EC 2.2.1.6
   H+ + 2 Pyruvate -> (S)-2-Acetolactate + CO2  (cytosol)
   Genes: WP_080917667.1 and WP_080917668.1

4. Ketol-acid reductoisomerase (2,3-dihydroxy-3-methylbutanoate), EC 1.1.1.86
   (R)-2,3-Dihydroxy-3-methylbutanoate + NADP+ <-> (S)-2-Acetolactate + H+ + NADPH  (cytosol)
   Genes: WP_080917674.1

5. Acyl CoA dehydrogenase  isobutyryl CoA, EC 1.3.99.2
   O2 + 2 Isobutyryl-CoA -> 2 H2O + 2 2-Methylprop-2-enoyl-CoA  (cytosol)
   Genes: WP_080917766.1

6. Dihydroxy-acid dehydratase (2,3-dihydroxy-3-methylbutanoate), EC 4.2.1.9
   (R)-2,3-Dihydroxy-3-methylbutanoate -> 3-Methyl-2-oxobutanoate + H2O  (cytosol)
   Genes: WP_080921385.1 or WP_080921393.1

7. 2-isopropylmalate synthase, EC 2.3.3.13
   3-Methyl-2-oxobutanoate + Acetyl-CoA + H2O -> 3-Carboxy-3-hydroxy-4-methylpentanoate + CoA + H+  (cytosol)
   Genes: WP_080920716.1 or WP_080921532.1

8. 2-isopropylmalate hydratase, EC 4.2.1.33
   2-Isopropylmaleate + H2O <-> 3-Carboxy-3-hydroxy-4-methylpentanoate  (cytosol)
   Genes: WP_080917996.1 or (WP_080917996.1 and WP_080918099.1)

9. Valine transaminase, EC 2.6.1.6
   2-Oxoglutarate + L-Valine <-> 3-Methyl-2-oxobutanoate + L-Glutamate  (cytosol)
   Genes: WP_080918300.1 or WP_080920052.1 or WP_080921336.1

10. Isoleucine transaminase, EC 2.6.1.42
   2-Oxoglutarate + L-Isoleucine <-> (S)-3-Methyl-2-oxopentanoate + L-Glutamate  (cytosol)
   Genes: WP_080918300.1 or WP_080920052.1 or WP_080921336.1

11. Leucine transaminase, EC 2.6.1.67
   2-Oxoglutarate + L-Leucine <-> 4-Methyl-2-oxopentanoate + L-Glutamate  (cytosol)
   Genes: WP_080920052.1 or WP_080921336.1

12. Leucine transaminase (irreversible), EC 2.6.1.67
   4-Methyl-2-oxopentanoate + L-Glutamate -> 2-Oxoglutarate + L-Leucine  (cytosol)
   Genes: WP_080918300.1 or WP_080920052.1 or WP_080920805.1

13. 3-isopropylmalate dehydrogenase, EC 1.1.1.85
   3-Carboxy-2-hydroxy-4-methylpentanoate + NAD+ -> 3-Carboxy-4-methyl-2-oxopentanoate + H+ + NADH  (cytosol)
   Genes: WP_080918045.1

14. 2-Oxo-4-methyl-3-carboxypentanoate decarboxylation, EC 1.1.1.85
   3-Carboxy-4-methyl-2-oxopentanoate + H+ -> 4-Methyl-2-oxopentanoate + CO2  (cytosol)
   Genes: none (spontaneous)

15. 3-isopropylmalate dehydratase, EC 4.2.1.33
   3-Carboxy-2-hydroxy-4-methylpentanoate <-> 2-Isopropylmaleate + H2O  (cytosol)
   Genes: WP_080917996.1 or (WP_080917996.1 and WP_080918099.1)

16. L-threonine deaminase, EC 4.3.1.19
   L-Threonine -> 2-Oxobutanoate + Ammonium  (cytosol)
   Genes: WP_080918690.1 or WP_080918926.1 or WP_080920505.1

17. 2-aceto-2-hydroxybutanoate synthase, EC 2.2.1.6
   2-Oxobutanoate + H+ + Pyruvate -> (S)-2-Aceto-2-hydroxybutanoate + CO2  (cytosol)
   Genes: WP_080917667.1 and WP_080917668.1

18. Ketol-acid reductoisomerase (2-Acetolactate), EC 1.1.1.86
   (S)-2-Aceto-2-hydroxybutanoate + H+ + NADPH <-> (R)-2,3-Dihydroxy-3-methylpentanoate + NADP+  (cytosol)
   Genes: WP_080917674.1

19. Dihydroxy-acid dehydratase (2,3-dihydroxy-3-methylpentanoate), EC 4.2.1.9
   (R)-2,3-Dihydroxy-3-methylpentanoate -> (S)-3-Methyl-2-oxopentanoate + H2O  (cytosol)
   Genes: WP_080921385.1 or WP_080921393.1

Subsystem: Valine, leucine, and isoleucine metabolism